GDP-sugars biosynthesis and interconversions in Brachypodium distachyon

Organism: Brachypodium distachyon. PlantSEED functional roles with their genes and reactions; genes were assigned by protein similarity to curated Arabidopsis enzymes.

Hexokinase (EC 2.7.1.1)
  genes: Bradi2g60450.1, Bradi2g27150.1, Bradi2g19400.4, Bradi2g05670.2, Bradi2g48547.1, Bradi2g49460.1, Bradi2g18877.1, Bradi2g33380.1
  ATP + beta-D-Glucose <=> ADP + H+ + beta-D-Glucose 6-phosphate
  ATP + MANNOSE <=> ADP + H+ + D-mannose-6-phosphate
  ATP + alpha-D-Galactose <=> ADP + H+ + D-Galactose 1-phosphate
  ATP + alpha-D-Glucose <=> ADP + H+ + alpha-D-Glucose 6-phosphate
  ATP + beta-D-Fructose <=> ADP + H+ + beta-D-Fructose 6-phosphate
Glucose-6-phosphate isomerase (EC 5.3.1.9)
  genes: Bradi4g32530.1, Bradi2g37400.1
  beta-D-Glucose 6-phosphate <=> D-fructose-6-phosphate
  alpha-D-Glucose 6-phosphate <=> beta-D-Fructose 6-phosphate
L-fucose kinase (EC 2.7.1.52)
  genes: Bradi1g77547.2
  ATP + L-Fucose <=> ADP + H+ + L-Fucose 1-phosphate
Fucose-1-phosphate guanylyltransferase (EC 2.7.7.30)
  genes: Bradi1g77547.2
  GTP + H+ + L-Fucose 1-phosphate <=> PPi + GUANOSINE_DIPHOSPHATE_FUCOSE
GDP-L-fucose synthetase (EC 1.1.1.271)
  genes: Bradi1g31027.1
  NADP + GUANOSINE_DIPHOSPHATE_FUCOSE <=> NADPH + H+ + GDP-4-dehydro-D-rhamnose
Mannose-6-phosphate isomerase (EC 5.3.1.8)
  genes: Bradi4g14237.1, Bradi2g01950.1
  D-mannose-6-phosphate <=> beta-D-Fructose 6-phosphate
Phosphomannomutase (EC 5.4.2.8)
  genes: Bradi5g26500.1
  D-mannose-6-phosphate <=> D-Mannose1-phosphate
Mannose-1-phosphate guanylyltransferase (EC 2.7.7.13 )
  genes: Bradi2g54870.1, Bradi1g66930.2
  GTP + H+ + D-Mannose1-phosphate <=> PPi + GDP-mannose
GDP-mannose 4,6-dehydratase (EC 4.2.1.47)
  genes: Bradi1g51460.1
  GDP-mannose => H2O + GDP-4-dehydro-D-rhamnose
Phosphoglucomutase (EC 5.4.2.2)
  genes: Bradi1g11440.2, Bradi3g22930.2
  Glucose-1-phosphate <=> alpha-D-Glucose 6-phosphate
GDP-mannose 3,5-epimerase (EC 5.1.3.18)
  genes: Bradi3g26860.1, Bradi4g14950.2
  GDP-mannose <=> GDP-L-galactose
  GDP-mannose <=> GDP-L-gulose

Class: Carbohydrates

MetaCyc pathways covered: GDP-L-galactose biosynthesis; GDP-mannose biosynthesis; GDP-glucose biosynthesis; GDP-L-fucose biosynthesis II (from L-fucose); GDP-L-fucose biosynthesis I (from GDP-D-mannose)